MapMan bin: RNA processing > pre-mRNA splicing > U2-type-intron-specific major spliceosome > U2 small nuclear ribonucleoprotein particle (snRNP) > pre-mRNA splicing factor (SPF30)
Species: Lupinus albus
Database: MapMan bin assignment (PLAZA 5.0)
Identifier: 16.2.1.2.6
Parent bin: RNA processing > pre-mRNA splicing > U2-type-intron-specific major spliceosome > U2 small nuclear ribonucleoprotein particle (snRNP)

Genes assigned to this bin (2):
- Lalb_Chr07g0176811
- Lalb_Chr12g0195861
